NAD(+) biosynthesis in Duganella callida

Class: Cofactor biosynthesis. Proteins placed by automatic annotation (unreviewed entries).

Sub-pathway: iminoaspartate from L-aspartate (oxidase route)
Step 1 of 1: L-aspartate oxidase (EC 1.4.3.16). Genes: nadB (E4L98_15635, A0A4Y9SCN7)
  L-aspartate + O2 = iminosuccinate + H2O2 [RHEA:25876]

Sub-pathway: nicotinate D-ribonucleotide from nicotinate
Step 1 of 1: nicotinate phosphoribosyltransferase (EC 6.3.4.21). Genes: pncB (E4L98_17110, A0A4Y9SE38)
  5-phospho-alpha-D-ribose 1-diphosphate + nicotinate + ATP + H2O = nicotinate beta-D-ribonucleotide + ADP + phosphate + diphosphate [RHEA:36163]

Sub-pathway: quinolinate from L-kynurenine
Step 2 of 3: kynureninase (EC 3.7.1.3). Genes: kynU (E4L98_01470, A0A4Y9SWQ6)
  L-kynurenine + H2O = anthranilate + L-alanine + H(+) [RHEA:16813]
  3-hydroxy-L-kynurenine + H2O = 3-hydroxyanthranilate + L-alanine + H(+) [RHEA:25143]

Sub-pathway: quinolinate from iminoaspartate
Step 1 of 1: quinolinate synthase (EC 2.5.1.72). Genes: nadA (E4L98_15655, A0A4Y9SFX8)
  iminosuccinate + dihydroxyacetone phosphate = quinolinate + phosphate + 2 H2O + H(+) [RHEA:25888]

Sub-pathway: nicotinate D-ribonucleotide from quinolinate
Step 1 of 1: nicotinate-nucleotide diphosphorylase (carboxylating) (EC 2.4.2.19). Genes: E4L98_15650 (A0A4Y9SHM0)
  nicotinate beta-D-ribonucleotide + CO2 + diphosphate = quinolinate + 5-phospho-alpha-D-ribose 1-diphosphate + 2 H(+) [RHEA:12733]

Sub-pathway: deamido-NAD(+) from nicotinate D-ribonucleotide
Step 1 of 1: nicotinate-nucleotide adenylyltransferase (EC 2.7.7.18). Genes: nadD (E4L98_17345, A0A4Y9SDX3)
  nicotinate beta-D-ribonucleotide + ATP + H(+) = deamido-NAD(+) + diphosphate [RHEA:22860]

Sub-pathway: NAD(+) from deamido-NAD(+) (L-Gln route)
Step 1 of 1: NAD(+) synthase (glutamine-hydrolyzing) (EC 6.3.5.1). Genes: nadE (E4L98_26305, A0A4Y9S649)
  deamido-NAD(+) + L-glutamine + ATP + H2O = L-glutamate + AMP + diphosphate + NAD(+) + H(+) [RHEA:24384]
